MapMan bin: Solute transport > carrier-mediated transport > DMT superfamily > NST-TPT group
Species: Cenchrus purpureus
Database: MapMan bin assignment (PLAZA 5.0)
Identifier: 24.2.1.1
Parent bin: Solute transport > carrier-mediated transport > DMT superfamily
Child terms with annotated genes: Solute transport > carrier-mediated transport > DMT superfamily > NST-TPT group > phosphometabolite transporter (TPT/PPT/GPT/XPT) (18); Solute transport > carrier-mediated transport > DMT superfamily > NST-TPT group > nucleotide sugar transporter (UAfT) (13); Solute transport > carrier-mediated transport > DMT superfamily > NST-TPT group > nucleotide sugar transporter (UUAT) (2); Solute transport > carrier-mediated transport > DMT superfamily > NST-TPT group > phosphometabolite transporter (KVAG) (5); Solute transport > carrier-mediated transport > DMT superfamily > NST-TPT group > nucleotide sugar transporter (URGT/UXT) (25); Solute transport > carrier-mediated transport > DMT superfamily > NST-TPT group > nucleotide sugar transporter (GONST1/2/3/4) (9); Solute transport > carrier-mediated transport > DMT superfamily > NST-TPT group > nucleotide sugar transporter (UTR1/5) (8); Solute transport > carrier-mediated transport > DMT superfamily > NST-TPT group > nucleotide sugar transporter (UTR6) (12); Solute transport > carrier-mediated transport > DMT superfamily > NST-TPT group > nucleotide sugar transporter (CSTLP) (7); Solute transport > carrier-mediated transport > DMT superfamily > NST-TPT group > nucleotide sugar transporter (UTR7) (6); Solute transport > carrier-mediated transport > DMT superfamily > NST-TPT group > nucleotide sugar transporter (ROCK) (2)

Solute transport > carrier-mediated transport > DMT superfamily > NST-TPT group > phosphometabolite transporter (TPT/PPT/GPT/XPT) (18):
- GWHGAORA048857
- GWHGAORA041159
- GWHGAORA065248
- GWHGAORA036024
- GWHGAORA040561
- GWHGAORA039844
- GWHGAORA012846
- GWHGAORA039204
- GWHGAORA006819
- GWHGAORA004929
- GWHGAORA002453
- GWHGAORA034380
- GWHGAORA005006
- GWHGAORA006920
- GWHGAORA039867
- GWHGAORA065039
- GWHGAORA008569
- GWHGAORA033788

Solute transport > carrier-mediated transport > DMT superfamily > NST-TPT group > nucleotide sugar transporter (UAfT) (13):
GWHGAORA065472, GWHGAORA031263, GWHGAORA040486, GWHGAORA010650, GWHGAORA003412, GWHGAORA042960, GWHGAORA051310, GWHGAORA005551, GWHGAORA013290, GWHGAORA035710, GWHGAORA045175, GWHGAORA038404, GWHGAORA042976

Solute transport > carrier-mediated transport > DMT superfamily > NST-TPT group > nucleotide sugar transporter (UUAT) (2):
GWHGAORA039565, GWHGAORA055594

Solute transport > carrier-mediated transport > DMT superfamily > NST-TPT group > phosphometabolite transporter (KVAG) (5):
- GWHGAORA020835
- GWHGAORA035444
- GWHGAORA035458
- GWHGAORA013970
- GWHGAORA063743

Solute transport > carrier-mediated transport > DMT superfamily > NST-TPT group > nucleotide sugar transporter (URGT/UXT) (25):
- GWHGAORA004323
- GWHGAORA005597
- GWHGAORA006482
- GWHGAORA010698
- GWHGAORA010916
- GWHGAORA018316
- GWHGAORA018327
- GWHGAORA022224
- GWHGAORA022354
- GWHGAORA024436
- GWHGAORA024445
- GWHGAORA024567
- GWHGAORA033751
- GWHGAORA039220
- GWHGAORA039253
- GWHGAORA040201
- GWHGAORA041194
- GWHGAORA043022
- GWHGAORA049336
- GWHGAORA052308
- GWHGAORA052319
- GWHGAORA059814
- GWHGAORA059911
- GWHGAORA062241
- GWHGAORA062347

Solute transport > carrier-mediated transport > DMT superfamily > NST-TPT group > nucleotide sugar transporter (GONST1/2/3/4) (9):
- GWHGAORA002389
- GWHGAORA008528
- GWHGAORA013873
- GWHGAORA020351
- GWHGAORA026730
- GWHGAORA035476
- GWHGAORA035501
- GWHGAORA050334
- GWHGAORA055060

Solute transport > carrier-mediated transport > DMT superfamily > NST-TPT group > nucleotide sugar transporter (UTR1/5) (8):
GWHGAORA026012 GWHGAORA054179 GWHGAORA056874 GWHGAORA004626 GWHGAORA025979 GWHGAORA029636 GWHGAORA054163 GWHGAORA039613

Solute transport > carrier-mediated transport > DMT superfamily > NST-TPT group > nucleotide sugar transporter (UTR6) (12):
- GWHGAORA002714
- GWHGAORA022454
- GWHGAORA022463
- GWHGAORA024317
- GWHGAORA024347
- GWHGAORA037679
- GWHGAORA045829
- GWHGAORA045878
- GWHGAORA059730
- GWHGAORA059749
- GWHGAORA062143
- GWHGAORA065204

Solute transport > carrier-mediated transport > DMT superfamily > NST-TPT group > nucleotide sugar transporter (CSTLP) (7):
GWHGAORA002828, GWHGAORA006526, GWHGAORA023667, GWHGAORA030743, GWHGAORA037779, GWHGAORA037791, GWHGAORA049282

Solute transport > carrier-mediated transport > DMT superfamily > NST-TPT group > nucleotide sugar transporter (UTR7) (6):
GWHGAORA017013 GWHGAORA059811 GWHGAORA053298 GWHGAORA024432 GWHGAORA024441 GWHGAORA017042

Solute transport > carrier-mediated transport > DMT superfamily > NST-TPT group > nucleotide sugar transporter (ROCK) (2):
GWHGAORA024113, GWHGAORA059526
